Putrescine degradation in Campylorhamphus procurvoides

Class: Amine and polyamine degradation. Proteins placed by automatic annotation (unreviewed entries).

Sub-pathway: N-acetylputrescine from putrescine
Step 1 of 1: diamine N-acetyltransferase (EC 2.3.1.57). Genes: Sat1 (CAMPRO_R08116, A0A851MQS5)
  an alkane-alpha,omega-diamine + acetyl-CoA = an N-acetylalkane-alpha,omega-diamine + CoA + H(+) [RHEA:11116]
  spermine + acetyl-CoA = N(1)-acetylspermine + CoA + H(+) [RHEA:33099]
  spermidine + acetyl-CoA = N(1)-acetylspermidine + CoA + H(+) [RHEA:28150]
